Threonine biosynthesis in Mucinivorans hirudinis

Genome GCA_000723505.1 (Bacteroidota); 2 of 3 orthologous groups present.

- SrkA, Homoserine kinase (COG2334; EC 2.7.1.39): BN938_0055 (CDN30162.1, 367 aa)
  L-homoserine + ATP = O-phospho-L-homoserine + ADP + H(+)
- ThrC, Threonine synthase (COG0498; EC 4.2.3.1): BN938_1527 (CDN31614.1, 434 aa)
  O-phospho-L-homoserine + H2O = L-threonine + phosphate
Not found in this genome: ThrB (COG0083)
